MapMan bin: Cell cycle organisation > mitosis and meiosis > meiotic recombination > meiotic crossover > class II interference-insensitive crossover pathway > MUS81-dependent pathway
Species: Miscanthus sinensis
Database: MapMan bin assignment (PLAZA 5.0)
Identifier: 13.3.5.5.2.1
Parent bin: Cell cycle organisation > mitosis and meiosis > meiotic recombination > meiotic crossover > class II interference-insensitive crossover pathway
Child terms with annotated genes: Cell cycle organisation > mitosis and meiosis > meiotic recombination > meiotic crossover > class II interference-insensitive crossover pathway > MUS81-dependent pathway > MUS81-EME1 Holliday junction cleavage heterodimer (6)

Cell cycle organisation > mitosis and meiosis > meiotic recombination > meiotic crossover > class II interference-insensitive crossover pathway > MUS81-dependent pathway > MUS81-EME1 Holliday junction cleavage heterodimer (6):
- Misin05G394500
- Misin05G394600
- Misin06G404300
- Misin06G404400
- Misin11G236200
- Misin12G249600
